1796606.3 (emmamglass/ProbioticsAndWomensHealth): Carbon fixation in photosynthetic organisms
Organism: Cupriavidus nantongensis
3 reactions and 6 genes.
The model file names no subsystems; reactions are grouped by the subsystem or pathway that their identifiers have in BiGG, VMH, KEGG or MetaCyc, so a group may be only a fragment of its pathway.
Identifiers like rfa:A3L23_04943 are KEGG genes, often of other species, which seem to stand in for this genome's matching genes.

- D-fructose-6-phosphate + Glyceraldehyde3-phosphate <-> D-Xylulose5-phosphate + D-Erythrose4-phosphate in the cytosol. Transketolase, Putative (EC 2.2.1.1), encoded by rfa:A3L23_04943 or cti:RALTA_A2621 or apv:Apar_0129.
- Glycerone-phosphate + D-Erythrose4-phosphate <-> Sedoheptulose 1,7-bisphosphate in the cytosol. Sedoheptulose 1,7-Bisphosphate D-Glyceraldehyde-3-Phosphate-Lyase (EC 4.1.2.-, 4.1.2.13), encoded by cti:RALTA_A0524 or cti:RALTA_B0294.
- 6-O-phosphonato-beta-D-fructofuranose + Phosphate -> H2O + Acetylphosphate + D-Erythrose4-phosphate in the cytosol. D-fructose-6-phosphate D-erythrose-4-phosphate-lyase (adding phosphate, acetyl-phosphate-forming) (EC 4.1.2.22), encoded by cid:P73_4324.

Genes: cti:RALTA_A0524, cti:RALTA_B0294, rfa:A3L23_04943, cti:RALTA_A2621, apv:Apar_0129, cid:P73_4324